Glutathione biosynthesis in Photobacterium marinum

Class: Sulfur metabolism. Proteins placed by automatic annotation (unreviewed entries).

Sub-pathway: glutathione from L-cysteine and L-glutamate
Step 1 of 2: glutamate--cysteine ligase (EC 6.3.2.2). Genes: gshA (C942_01183, L8J945)
  L-cysteine + L-glutamate + ATP = gamma-L-glutamyl-L-cysteine + ADP + phosphate + H(+) [RHEA:13285]
Step 2 of 2: glutathione synthase (EC 6.3.2.3). Genes: gshB (C942_02815, L8J7V6), gshB (C942_01112, L8J8Y9)
  gamma-L-glutamyl-L-cysteine + glycine + ATP = glutathione + ADP + phosphate + H(+) [RHEA:13557]
